Lipid metabolism > glycerolipid biosynthesis > phosphatidylserine > base-exchange pathway
Carica papaya, MapMan bin assignment (PLAZA 5.0)

Identifier: 5.2.6.1
Parent bin: Lipid metabolism > glycerolipid biosynthesis > phosphatidylserine
Child terms with annotated genes: Lipid metabolism > glycerolipid biosynthesis > phosphatidylserine > base-exchange pathway > base-exchange-type phosphatidylserine synthase (1)

Lipid metabolism > glycerolipid biosynthesis > phosphatidylserine > base-exchange pathway > base-exchange-type phosphatidylserine synthase (1):
Cpa.g.sc65.87
